Peptidoglycan recycling in Afifella marina DSM 2698

Class: Cell wall biogenesis. Proteins placed by automatic annotation (unreviewed entries).

Member: anhydro-N-acetylmuramic acid kinase (EC 2.7.1.170). Genes: anmK (SAMN03080610_02277, A0A1G5NKI6)
  1,6-anhydro-N-acetyl-beta-muramate + ATP + H2O = N-acetyl-D-muramate 6-phosphate + ADP + H(+) [RHEA:24952]
